A KEGG organism pathway
Organism: Geobacillus sp. Y412MC52 (Prokaryotes > Bacteria > Bacilli > Geobacillus)
The steps and any description are KEGG's general ones. This genome's genes are matched to them by orthology.

[Reaction sequence 1]
Step 1: Acetyl-[acyl-carrier protein] + Malonyl-[acyl-carrier protein] => Acetoacetyl-[acp]. Acetyl-[acyl-carrier protein] + Malonyl-[acyl-carrier protein] <=> Acetoacetyl-[acp] + CO2 + Acyl-carrier protein (R04355, EC 2.3.1.179). Catalysed by 3-oxoacyl-[acyl-carrier-protein] synthase II: GYMC52_0730.
Step 2: Acetoacetyl-[acp] <=> (3R)-3-Hydroxybutanoyl-[acyl-carrier protein]. (3R)-3-Hydroxybutanoyl-[acyl-carrier protein] + NADP+ <=> Acetoacetyl-[acp] + NADPH + H+ (R04533, EC 1.1.1.100). Catalysed by 3-oxoacyl-[acyl-carrier protein] reductase: GYMC52_0926, GYMC52_1095, GYMC52_1198, GYMC52_1623, GYMC52_2788, GYMC52_2814.
Step 3: (3R)-3-Hydroxybutanoyl-[acyl-carrier protein] <=> But-2-enoyl-[acyl-carrier protein]. (3R)-3-Hydroxybutanoyl-[acyl-carrier protein] <=> But-2-enoyl-[acyl-carrier protein] + H2O (R04428, EC 4.2.1.59). Catalysed by 3-hydroxyacyl-[acyl-carrier-protein] dehydratase: GYMC52_3420.
Step 4: But-2-enoyl-[acyl-carrier protein] <=> Butyryl-[acp]. Butyryl-[acp] + NAD+ <=> But-2-enoyl-[acyl-carrier protein] + NADH + H+ (R04429, EC 1.3.1.9). Catalysed by enoyl-[acyl-carrier protein] reductase I: GYMC52_0760; enoyl-[acyl-carrier protein] reductase II: GYMC52_1988. Alternatively: Butyryl-[acp] + NADP+ <=> But-2-enoyl-[acyl-carrier protein] + NADPH + H+ (R04430, EC 1.3.1.10, 1.3.1.104). Catalysed by enoyl-[acyl-carrier protein] reductase I: GYMC52_0760; enoyl-[acyl-carrier protein] reductase III: GYMC52_0468.
Step 5: Butyryl-[acp] + Malonyl-[acyl-carrier protein] => 3-Oxohexanoyl-[acp]. Butyryl-[acp] + Malonyl-[acyl-carrier protein] <=> 3-Oxohexanoyl-[acp] + CO2 + Acyl-carrier protein (R04952, EC 2.3.1.179). Catalysed by 3-oxoacyl-[acyl-carrier-protein] synthase II: GYMC52_0730.
Step 6: 3-Oxohexanoyl-[acp] <=> (3R)-3-Hydroxyhexanoyl-[acyl-carrier protein]. (3R)-3-Hydroxyhexanoyl-[acyl-carrier protein] + NADP+ <=> 3-Oxohexanoyl-[acp] + NADPH + H+ (R04953, EC 1.1.1.100). Catalysed by 3-oxoacyl-[acyl-carrier protein] reductase: GYMC52_0926, GYMC52_1095, GYMC52_1198, GYMC52_1623, GYMC52_2788, GYMC52_2814.
Step 7: (3R)-3-Hydroxyhexanoyl-[acyl-carrier protein] <=> trans-Hex-2-enoyl-[acp]. (3R)-3-Hydroxyhexanoyl-[acyl-carrier protein] <=> trans-Hex-2-enoyl-[acp] + H2O (R04954, EC 4.2.1.59). Catalysed by 3-hydroxyacyl-[acyl-carrier-protein] dehydratase: GYMC52_3420.
Step 8: trans-Hex-2-enoyl-[acp] <=> Hexanoyl-[acp]. Hexanoyl-[acp] + NAD+ <=> trans-Hex-2-enoyl-[acp] + NADH + H+ (R04955, EC 1.3.1.9). Catalysed by enoyl-[acyl-carrier protein] reductase I: GYMC52_0760; enoyl-[acyl-carrier protein] reductase II: GYMC52_1988. Alternatively: Hexanoyl-[acp] + NADP+ <=> trans-Hex-2-enoyl-[acp] + NADPH + H+ (R04956, EC 1.3.1.10, 1.3.1.104). Catalysed by enoyl-[acyl-carrier protein] reductase I: GYMC52_0760; enoyl-[acyl-carrier protein] reductase III: GYMC52_0468.
Step 9: Hexanoyl-[acp] + Malonyl-[acyl-carrier protein] => 3-Oxooctanoyl-[acp]. Hexanoyl-[acp] + Malonyl-[acyl-carrier protein] <=> 3-Oxooctanoyl-[acp] + CO2 + Acyl-carrier protein (R04957, EC 2.3.1.179). Catalysed by 3-oxoacyl-[acyl-carrier-protein] synthase II: GYMC52_0730.
Step 10: 3-Oxooctanoyl-[acp] <=> (3R)-3-Hydroxyoctanoyl-[acyl-carrier protein]. (3R)-3-Hydroxyoctanoyl-[acyl-carrier protein] + NADP+ <=> 3-Oxooctanoyl-[acp] + NADPH + H+ (R04536, EC 1.1.1.100). Catalysed by 3-oxoacyl-[acyl-carrier protein] reductase: GYMC52_0926, GYMC52_1095, GYMC52_1198, GYMC52_1623, GYMC52_2788, GYMC52_2814.
Step 11: (3R)-3-Hydroxyoctanoyl-[acyl-carrier protein] <=> trans-Oct-2-enoyl-[acp]. (3R)-3-Hydroxyoctanoyl-[acyl-carrier protein] <=> trans-Oct-2-enoyl-[acp] + H2O (R04537, EC 4.2.1.59). Catalysed by 3-hydroxyacyl-[acyl-carrier-protein] dehydratase: GYMC52_3420.
Step 12: trans-Oct-2-enoyl-[acp] <=> Octanoyl-[acp]. Octanoyl-[acp] + NAD+ <=> trans-Oct-2-enoyl-[acp] + NADH + H+ (R04958, EC 1.3.1.9). Catalysed by enoyl-[acyl-carrier protein] reductase I: GYMC52_0760; enoyl-[acyl-carrier protein] reductase II: GYMC52_1988. Alternatively: Octanoyl-[acp] + NADP+ <=> trans-Oct-2-enoyl-[acp] + NADPH + H+ (R04959, EC 1.3.1.10, 1.3.1.104). Catalysed by enoyl-[acyl-carrier protein] reductase I: GYMC52_0760; enoyl-[acyl-carrier protein] reductase III: GYMC52_0468.
Step 13: Octanoyl-[acp] + Malonyl-[acyl-carrier protein] => 3-Oxodecanoyl-[acp]. Octanoyl-[acp] + Malonyl-[acyl-carrier protein] <=> 3-Oxodecanoyl-[acp] + CO2 + Acyl-carrier protein (R04960, EC 2.3.1.179). Catalysed by 3-oxoacyl-[acyl-carrier-protein] synthase II: GYMC52_0730.
Step 14: 3-Oxodecanoyl-[acp] <=> (3R)-3-Hydroxydecanoyl-[acyl-carrier protein]. (3R)-3-Hydroxydecanoyl-[acyl-carrier protein] + NADP+ <=> 3-Oxodecanoyl-[acp] + NADPH (R04534, EC 1.1.1.100). Catalysed by 3-oxoacyl-[acyl-carrier protein] reductase: GYMC52_0926, GYMC52_1095, GYMC52_1198, GYMC52_1623, GYMC52_2788, GYMC52_2814.
Step 15: (3R)-3-Hydroxydecanoyl-[acyl-carrier protein] <=> trans-Dec-2-enoyl-[acp]. (3R)-3-Hydroxydecanoyl-[acyl-carrier protein] <=> trans-Dec-2-enoyl-[acp] + H2O (R04535, EC 4.2.1.59). Catalysed by 3-hydroxyacyl-[acyl-carrier-protein] dehydratase: GYMC52_3420.
Step 16: trans-Dec-2-enoyl-[acp] <=> Decanoyl-[acp]. Decanoyl-[acp] + NAD+ <=> trans-Dec-2-enoyl-[acp] + NADH + H+ (R04961, EC 1.3.1.9). Catalysed by enoyl-[acyl-carrier protein] reductase I: GYMC52_0760; enoyl-[acyl-carrier protein] reductase II: GYMC52_1988. Alternatively: Decanoyl-[acp] + NADP+ <=> trans-Dec-2-enoyl-[acp] + NADPH + H+ (R04962, EC 1.3.1.10, 1.3.1.104). Catalysed by enoyl-[acyl-carrier protein] reductase I: GYMC52_0760; enoyl-[acyl-carrier protein] reductase III: GYMC52_0468.
Step 17: Decanoyl-[acp] + Malonyl-[acyl-carrier protein] => 3-Oxododecanoyl-[acp]. Decanoyl-[acp] + Malonyl-[acyl-carrier protein] <=> 3-Oxododecanoyl-[acp] + CO2 + Acyl-carrier protein (R04963, EC 2.3.1.179). Catalysed by 3-oxoacyl-[acyl-carrier-protein] synthase II: GYMC52_0730.
Step 18: 3-Oxododecanoyl-[acp] <=> (3R)-3-Hydroxydodecanoyl-[acyl-carrier protein]. (3R)-3-Hydroxydodecanoyl-[acyl-carrier protein] + NADP+ <=> 3-Oxododecanoyl-[acp] + NADPH + H+ (R04964, EC 1.1.1.100). Catalysed by 3-oxoacyl-[acyl-carrier protein] reductase: GYMC52_0926, GYMC52_1095, GYMC52_1198, GYMC52_1623, GYMC52_2788, GYMC52_2814.
Step 19: (3R)-3-Hydroxydodecanoyl-[acyl-carrier protein] <=> trans-Dodec-2-enoyl-[acp]. (3R)-3-Hydroxydodecanoyl-[acyl-carrier protein] <=> trans-Dodec-2-enoyl-[acp] + H2O (R04965, EC 4.2.1.59). Catalysed by 3-hydroxyacyl-[acyl-carrier-protein] dehydratase: GYMC52_3420.
Step 20: trans-Dodec-2-enoyl-[acp] <=> Dodecanoyl-[acyl-carrier protein]. Dodecanoyl-[acyl-carrier protein] + NAD+ <=> trans-Dodec-2-enoyl-[acp] + NADH + H+ (R04724, EC 1.3.1.9). Catalysed by enoyl-[acyl-carrier protein] reductase I: GYMC52_0760; enoyl-[acyl-carrier protein] reductase II: GYMC52_1988. Alternatively: Dodecanoyl-[acyl-carrier protein] + NADP+ <=> trans-Dodec-2-enoyl-[acp] + NADPH + H+ (R04725, EC 1.3.1.10, 1.3.1.104). Catalysed by enoyl-[acyl-carrier protein] reductase I: GYMC52_0760; enoyl-[acyl-carrier protein] reductase III: GYMC52_0468.
Step 21: Dodecanoyl-[acyl-carrier protein] + Malonyl-[acyl-carrier protein] => 3-Oxotetradecanoyl-[acp]. Dodecanoyl-[acyl-carrier protein] + Malonyl-[acyl-carrier protein] <=> 3-Oxotetradecanoyl-[acp] + CO2 + Acyl-carrier protein (R04726, EC 2.3.1.179). Catalysed by 3-oxoacyl-[acyl-carrier-protein] synthase II: GYMC52_0730.
Step 22: 3-Oxotetradecanoyl-[acp] <=> (3R)-3-Hydroxytetradecanoyl-[acyl-carrier protein]. (3R)-3-Hydroxytetradecanoyl-[acyl-carrier protein] + NADP+ <=> 3-Oxotetradecanoyl-[acp] + NADPH + H+ (R04566, EC 1.1.1.100). Catalysed by 3-oxoacyl-[acyl-carrier protein] reductase: GYMC52_0926, GYMC52_1095, GYMC52_1198, GYMC52_1623, GYMC52_2788, GYMC52_2814.
Step 23: (3R)-3-Hydroxytetradecanoyl-[acyl-carrier protein] <=> trans-Tetradec-2-enoyl-[acp]. (3R)-3-Hydroxytetradecanoyl-[acyl-carrier protein] <=> trans-Tetradec-2-enoyl-[acp] + H2O (R04568, EC 4.2.1.59). Catalysed by 3-hydroxyacyl-[acyl-carrier-protein] dehydratase: GYMC52_3420.
Step 24: trans-Tetradec-2-enoyl-[acp] <=> Tetradecanoyl-[acp]. Tetradecanoyl-[acp] + NAD+ <=> trans-Tetradec-2-enoyl-[acp] + NADH + H+ (R04966, EC 1.3.1.9). Catalysed by enoyl-[acyl-carrier protein] reductase I: GYMC52_0760; enoyl-[acyl-carrier protein] reductase II: GYMC52_1988. Alternatively: Tetradecanoyl-[acp] + NADP+ <=> trans-Tetradec-2-enoyl-[acp] + NADPH + H+ (R04967, EC 1.3.1.10, 1.3.1.104). Catalysed by enoyl-[acyl-carrier protein] reductase I: GYMC52_0760; enoyl-[acyl-carrier protein] reductase III: GYMC52_0468.
Step 25: Tetradecanoyl-[acp] + Malonyl-[acyl-carrier protein] => 3-Oxohexadecanoyl-[acp]. Tetradecanoyl-[acp] + Malonyl-[acyl-carrier protein] <=> 3-Oxohexadecanoyl-[acp] + CO2 + Acyl-carrier protein (R04968, EC 2.3.1.179). Catalysed by 3-oxoacyl-[acyl-carrier-protein] synthase II: GYMC52_0730.
Step 26: 3-Oxohexadecanoyl-[acp] <=> (3R)-3-Hydroxypalmitoyl-[acyl-carrier protein]. (3R)-3-Hydroxypalmitoyl-[acyl-carrier protein] + NADP+ <=> 3-Oxohexadecanoyl-[acp] + NADPH + H+ (R04543, EC 1.1.1.100). Catalysed by 3-oxoacyl-[acyl-carrier protein] reductase: GYMC52_0926, GYMC52_1095, GYMC52_1198, GYMC52_1623, GYMC52_2788, GYMC52_2814.
Step 27: (3R)-3-Hydroxypalmitoyl-[acyl-carrier protein] <=> trans-Hexadec-2-enoyl-[acp]. (3R)-3-Hydroxypalmitoyl-[acyl-carrier protein] <=> trans-Hexadec-2-enoyl-[acp] + H2O (R04544, EC 4.2.1.59). Catalysed by 3-hydroxyacyl-[acyl-carrier-protein] dehydratase: GYMC52_3420.
Step 28: trans-Hexadec-2-enoyl-[acp] <=> Hexadecanoyl-[acp]. Hexadecanoyl-[acp] + NAD+ <=> trans-Hexadec-2-enoyl-[acp] + NADH + H+ (R04969, EC 1.3.1.9). Catalysed by enoyl-[acyl-carrier protein] reductase I: GYMC52_0760; enoyl-[acyl-carrier protein] reductase II: GYMC52_1988. Alternatively: Hexadecanoyl-[acp] + NADP+ <=> trans-Hexadec-2-enoyl-[acp] + NADPH + H+ (R04970, EC 1.3.1.10, 1.3.1.104). Catalysed by enoyl-[acyl-carrier protein] reductase I: GYMC52_0760; enoyl-[acyl-carrier protein] reductase III: GYMC52_0468.

[Reaction sequence 2 (genes listed for only part of it)]
Step 1: Acetyl-CoA <=> Malonyl-CoA. ATP + Acetyl-CoA + HCO3- <=> ADP + Orthophosphate + Malonyl-CoA (R00742, EC 6.4.1.2). Catalysed by acetyl-CoA carboxylase, biotin carboxylase subunit: GYMC52_1567, GYMC52_2421; acetyl-CoA carboxylase carboxyl transferase subunit alpha: GYMC52_2776; acetyl-CoA carboxylase carboxyl transferase subunit beta: GYMC52_2777; acetyl-CoA carboxylase biotin carboxyl carrier protein: GYMC52_1568, GYMC52_2422.
Step 2: Malonyl-CoA => Malonyl-[acyl-carrier protein]. Malonyl-CoA + Acyl-carrier protein <=> CoA + Malonyl-[acyl-carrier protein] (R01626, EC 2.3.1.39). Catalysed by [acyl-carrier-protein] S-malonyltransferase: GYMC52_1094.
Step 3: From the substrate of step 1: Acetyl-CoA => Acetyl-[acyl-carrier protein]. Reaction R01624. No gene is listed for this step.
Step 4: Acetyl-[acyl-carrier protein] + Malonyl-[acyl-carrier protein] => Acetoacetyl-[acp]. Reaction R04355 (GYMC52_0730), as in step 1 of reaction sequence 1.
- Alternative to steps 3-4: Acetyl-CoA + Malonyl-[acyl-carrier protein] => Acetoacetyl-[acp]. Acetyl-CoA + Malonyl-[acyl-carrier protein] <=> Acetoacetyl-[acp] + CoA + CO2 (R10707, EC 2.3.1.180). Catalysed by 3-oxoacyl-[acyl-carrier-protein] synthase III: GYMC52_0729.

[Further reactions]
- Hexadecanoic acid => Palmitoyl-CoA. ATP + Hexadecanoic acid + CoA <=> AMP + Palmitoyl-CoA + Diphosphate (R01280, EC 6.2.1.3). Catalysed by long-chain-fatty-acid---CoA ligase: GYMC52_0595, GYMC52_0930, GYMC52_2103, GYMC52_2725, GYMC52_2818.
- Acyl-[acyl-carrier protein] + Malonyl-[acyl-carrier protein] => 3-Oxoacyl-[acyl-carrier protein]. Acyl-[acyl-carrier protein] + Malonyl-[acyl-carrier protein] <=> 3-Oxoacyl-[acyl-carrier protein] + CO2 + Acyl-carrier protein (R02768, EC 2.3.1.179). Catalysed by 3-oxoacyl-[acyl-carrier-protein] synthase II: GYMC52_0730.
- 3-Oxoacyl-[acyl-carrier protein] <=> (3R)-3-Hydroxyacyl-[acyl-carrier protein]. (3R)-3-Hydroxyacyl-[acyl-carrier protein] + NADP+ <=> 3-Oxoacyl-[acyl-carrier protein] + NADPH + H+ (R02767, EC 1.1.1.100). Catalysed by 3-oxoacyl-[acyl-carrier protein] reductase: GYMC52_0926, GYMC52_1095, GYMC52_1198, GYMC52_1623, GYMC52_2788, GYMC52_2814.
- (3R)-3-Hydroxyacyl-[acyl-carrier protein] <=> trans-2,3-Dehydroacyl-[acyl-carrier protein]. (3R)-3-Hydroxyacyl-[acyl-carrier protein] <=> trans-2,3-Dehydroacyl-[acyl-carrier protein] + H2O (R10208, EC 4.2.1.59). Catalysed by 3-hydroxyacyl-[acyl-carrier-protein] dehydratase: GYMC52_3420.
- trans-2,3-Dehydroacyl-[acyl-carrier protein] <=> Acyl-[acyl-carrier protein]. Acyl-[acyl-carrier protein] + NAD+ <=> trans-2,3-Dehydroacyl-[acyl-carrier protein] + NADH + H+ (R01403, EC 1.3.1.9). Catalysed by enoyl-[acyl-carrier protein] reductase I: GYMC52_0760; enoyl-[acyl-carrier protein] reductase II: GYMC52_1988.
- trans-2,3-Dehydroacyl-[acyl-carrier protein] <=> Acyl-[acyl-carrier protein]. Acyl-[acyl-carrier protein] + NADP+ <=> trans-2,3-Dehydroacyl-[acyl-carrier protein] + NADPH + H+ (R01404, EC 1.3.1.10, 1.3.1.104). Catalysed by enoyl-[acyl-carrier protein] reductase I: GYMC52_0760; enoyl-[acyl-carrier protein] reductase III: GYMC52_0468.
- Hexadecanoyl-[acp] + Malonyl-[acyl-carrier protein] => 3-Oxostearoyl-[acp]. Hexadecanoyl-[acp] + Malonyl-[acyl-carrier protein] <=> 3-Oxostearoyl-[acp] + Acyl-carrier protein + CO2 (R07762, EC 2.3.1.179). Catalysed by 3-oxoacyl-[acyl-carrier-protein] synthase II: GYMC52_0730.
- 3-Oxostearoyl-[acp] <=> (3R)-3-Hydroxyoctadecanoyl-[acyl-carrier protein]. 3-Oxostearoyl-[acp] + NADPH + H+ <=> (3R)-3-Hydroxyoctadecanoyl-[acyl-carrier protein] + NADP+ (R07763, EC 1.1.1.100). Catalysed by 3-oxoacyl-[acyl-carrier protein] reductase: GYMC52_0926, GYMC52_1095, GYMC52_1198, GYMC52_1623, GYMC52_2788, GYMC52_2814.
- (3R)-3-Hydroxyoctadecanoyl-[acyl-carrier protein] <=> (2E)-Octadecenoyl-[acp]. (3R)-3-Hydroxyoctadecanoyl-[acyl-carrier protein] <=> (2E)-Octadecenoyl-[acp] + H2O (R07764, EC 2.3.1.-, 4.2.1.-). Catalysed by 3-hydroxyacyl-[acyl-carrier-protein] dehydratase: GYMC52_3420.
- (2E)-Octadecenoyl-[acp] <=> Octadecanoyl-[acyl-carrier protein]. (2E)-Octadecenoyl-[acp] + NADH + H+ <=> Octadecanoyl-[acyl-carrier protein] + NAD+ (R07765, EC 1.3.1.9). Catalysed by enoyl-[acyl-carrier protein] reductase I: GYMC52_0760; enoyl-[acyl-carrier protein] reductase II: GYMC52_1988.
- Long-chain fatty acid => Long-chain acyl-CoA. ATP + Long-chain fatty acid + CoA <=> AMP + Diphosphate + Long-chain acyl-CoA (R00390, EC 6.2.1.3). Catalysed by long-chain-fatty-acid---CoA ligase: GYMC52_0595, GYMC52_0930, GYMC52_2103, GYMC52_2725, GYMC52_2818.

[Other genes on the map]
- GYMC52_1096: acyl carrier protein [K02078]

This pathway is Fatty acid biosynthesis - Geobacillus sp. Y412MC52.
KEGG pathway gya00061
Class: Metabolism > Lipid metabolism

[Modules complete in this genome]
- beta-Oxidation, acyl-CoA synthesis (M00086)
- Fatty acid biosynthesis, initiation (M00082)
- Fatty acid biosynthesis, elongation (M00083)
